# Coenzyme metabolism > chlorophyll metabolism > chlorophyll catabolism > PAO-phyllobilin pathway > pheophytin pheophorbide hydrolase (PPH)

Organism: Oryza brachyantha
Source: MapMan bin assignment (PLAZA 5.0)

Genes assigned to this bin (1):
- LOC102720078 (pheophytinase, chloroplastic)

Identifier: 7.13.2.5.2
Parent bin: Coenzyme metabolism > chlorophyll metabolism > chlorophyll catabolism > PAO-phyllobilin pathway
